272917.10 (emmamglass/ProbioticsAndWomensHealth): Ubiquinone and other terpenoid-quinone biosynthesis
Organism: Planococcus chinensis
21 reactions and 35 genes.
The model file names no subsystems; reactions are grouped by the subsystem or pathway that their identifiers have in BiGG, VMH, KEGG or MetaCyc, so a group may be only a fragment of its pathway.
Identifiers like psg:G655_20505 are KEGG genes, often of other species, which seem to stand in for this genome's matching genes.

1. 4-Hydroxybenzoyl-CoA hydrolase (rxn00965_c), EC 3.1.2.23
   4-Hydroxybenzoyl-CoA + H2O => 4-Hydroxybenzoate + CoA + H+  (cytosol)
   Genes: psg:G655_20505 or ebh:BSEPE_1076 or plul:FOB45_11050 or baco:OXB_0833

2. R08774 (rxn15783_c), EC 2.1.1.201
   2-Polyprenyl-6-methoxy-1,4-benzoquinone + S-Adenosyl-L-methionine <=> 2-Polyprenyl-3-methyl-6-methoxy-1,4-benzoquinone + S-Adenosyl-homocysteine + H+  (cytosol)
   Genes: pgq:FK545_19315 or nwa:Nwat_0856 or vpa:VP0095 or pol:Bpro_0860 or rub:GBA63_12580 or arg:QT11_C0001G0538 or mbak:MSBR3_0525

3. S-Adenosyl-L-Methione:Demethylmenaquinone Methyltransferase (rxn06831_c), EC 2.1.1.163
   2dmmq7 + S-Adenosyl-L-methionine <=> mql7 + S-Adenosyl-homocysteine + H+  (cytosol)
   Genes: pgq:FK545_19315 or nwa:Nwat_0856 or vpa:VP0095 or pol:Bpro_0860 or rub:GBA63_12580 or arg:QT11_C0001G0538 or mbak:MSBR3_0525

4. S-adenosyl-L-methione:demethylmenaquinol methyltransferase (rxn16584_c), EC 2.1.1.163
   Demethylmenaquinol + S-Adenosyl-L-methionine <=> Menaquinol + S-Adenosyl-homocysteine + H+  (cytosol)
   Genes: pgq:FK545_19315 or nwa:Nwat_0856 or vpa:VP0095 or pol:Bpro_0860 or rub:GBA63_12580 or arg:QT11_C0001G0538 or mbak:MSBR3_0525

5. R05614 (rxn32357_c), EC 2.1.1.64
   2-Octaprenyl-3-methyl-5-hydroxy-6-methoxy-1,4-benzoquinone + S-Adenosyl-L-methionine <=> Ubiquinone-8 + S-Adenosyl-homocysteine + 3 H+  (cytosol)
   Genes: gsk:KN400_2386 or azl:AZL_f01350 or nar:Saro_2888 or sdv:BN159_7786 or cyn:Cyan7425_3237 or ocy:OSSY52_09730

6. S-Adenosyl-L-Methionine:3-(All-Trans-Octaprenyl)Benzene-1,2-Diol 2-O-Methyltransferase (rxn03395_c), EC 2.1.1.222
   2-Octaprenyl-6-hydroxyphenol + S-Adenosyl-L-methionine <=> 2-Octaprenyl-6-methoxyphenol + S-Adenosyl-homocysteine + H+  (cytosol)
   Genes: gsk:KN400_2386 or azl:AZL_f01350 or nar:Saro_2888 or sdv:BN159_7786 or cyn:Cyan7425_3237 or ocy:OSSY52_09730

7. S-Adenosyl-L-Methionine:3-Polyprenylcatechol 1-O-Methyltransferase; (rxn33220_c), EC 2.1.1.-, 2.1.1.222
   3-Polyprenylcatechol + S-Adenosyl-L-methionine <=> 2-Polyprenyl-6-methoxyphenol + S-Adenosyl-homocysteine + H+  (cytosol)
   Genes: gsk:KN400_2386 or azl:AZL_f01350 or nar:Saro_2888 or sdv:BN159_7786 or cyn:Cyan7425_3237 or ocy:OSSY52_09730

8. R08781 (rxn15785_c), EC 2.1.1.114, 2.1.1.64
   2-Polyprenyl-3-methyl-5-hydroxy-6-methoxy-1,4-benzoquinone + S-Adenosyl-L-methionine <=> S-Adenosyl-homocysteine + Q  (cytosol)
   Genes: gsk:KN400_2386 or azl:AZL_f01350 or nar:Saro_2888 or sdv:BN159_7786 or cyn:Cyan7425_3237 or ocy:OSSY52_09730

9. Nadh:Menaquinone Oxidoreductase (rxn11156_c), EC 1.6.5.2
   NADH + H+ + mql7 <=> NAD + Menaquinol  (cytosol)
   Genes: pact:CA264_10595 or dgi:Desgi_2643 or ttr:Tter_2568 or pgq:FK545_09725

10. rxn03397_c, EC 2.1.1.201
   2-Octaprenyl-6-methoxy-1,4-benzoquinone + S-Adenosyl-L-methionine => 2-Octaprenyl-3-methyl-6-methoxy-1,4-benzoquinone + S-Adenosyl-homocysteine + H+  (cytosol)
   Genes: pgq:FK545_19315 or nwa:Nwat_0856 or vpa:VP0095 or pol:Bpro_0860 or rub:GBA63_12580 or arg:QT11_C0001G0538 or mbak:MSBR3_0525

11. Tyrosine Transaminase (rxn37937_c), EC 2.6.1.1, 2.6.1.5, 2.6.1.57
   L-Tyrosine + 2-Oxoglutarate <=> L-Glutamate + p-hydroxyphenylpyruvate  (cytosol)
   Genes: pku:AUO94_06905 or pgq:FK545_08650 or mdv:C5Q96_00430

12. R08588 (rxn15754_c), EC 1.21.-.-
   Dehypoxanthine futalosine => Cyclic de-hypoxanthine futalosine + 2 H+  (cytosol)
   Genes: tts:Ththe16_1102

13. Menf (rxn19940_c), EC 5.4.4.2, 5.4.99.6
   Chorismate <=> Isochorismate  (cytosol)
   Genes: pgq:FK545_14285

14. Sephchc Synthase (rxn17648_c), EC 2.2.1.9
   2-Oxoglutarate + H+ + Isochorismate => 2-Succinyl-5-enolpyruvyl-6-hydroxy-3-cyclohexene-1-carboxylate + CO2  (cytosol)
   Genes: play:DNR44_014555

15. 5-Enolpyruvoyl-6-Hydroxy-2-Succinylcyclohex-3-Ene-1-Carboxylate Pyruvate-Lyase [(1R,6R)-6-Hydroxy-2-Succinylcyclohexa-2,4-Diene-1-Carboxylate-Forming] (rxn25492_c), EC 4.2.99.20
   2-Succinyl-5-enolpyruvyl-6-hydroxy-3-cyclohexene-1-carboxylate => Pyruvate + SHCHC  (cytosol)
   Genes: calt:Cal6303_3133 or pgq:FK545_14295

16. (1R,6R)-6-hydroxy-2-succinylcyclohexa-2,4-diene-1-carboxylate hydrolyase (2-succinylbenzoate-forming) (rxn20471_c), EC 4.2.1.113
   SHCHC => Succinylbenzoate + H2O  (cytosol)
   Genes: pdg:BCM40_10420 or spsy:AZE41_09345

17. O-Succinylbenzoate:CoA ligase (AMP-forming) (rxn02831_c), EC 6.2.1.26
   Succinylbenzoate + ATP + CoA => Succinylbenzoyl-CoA + PPi + AMP + H+  (cytosol)
   Genes: pln:Plano_0993

18. Naphthoate Synthase (rxn32673_c), EC 4.1.3.36
   H+ + Succinylbenzoyl-CoA <=> 1,4-Dihydroxy-2-naphthoyl-CoA + H2O  (cytosol)
   Genes: pgq:FK545_14300

19. 1,4-dihydroxy-2-naphthoyl-CoA hydrolase (rxn25494_c), EC 3.1.2.28
   H2O + 1,4-Dihydroxy-2-naphthoyl-CoA => 1-4-Dihydroxy-2-naphthoate + CoA + H+  (cytosol)
   Genes: pana:BBH88_01355

20. rxn04673 (rxn04673_c), EC 2.5.1.-
   Phytyl diphosphate + 1-4-Dihydroxy-2-naphthoate => Demethylphylloquinone + CO2 + PPi + 2 H+  (cytosol)
   Genes: beo:BEH_25965

21. rxn04674 (rxn04674_c), EC 2.1.1.163
   Demethylphylloquinone + S-Adenosyl-L-methionine => Vitamin K1 + S-Adenosyl-homocysteine + H+  (cytosol)
   Genes: pgq:FK545_19315 or nwa:Nwat_0856 or vpa:VP0095 or pol:Bpro_0860 or rub:GBA63_12580 or arg:QT11_C0001G0538 or mbak:MSBR3_0525

Genes: psg:G655_20505, ebh:BSEPE_1076, plul:FOB45_11050, baco:OXB_0833, play:DNR44_014555, pgq:FK545_19315, nwa:Nwat_0856, vpa:VP0095, pol:Bpro_0860, rub:GBA63_12580, arg:QT11_C0001G0538, mbak:MSBR3_0525, pdg:BCM40_10420, spsy:AZE41_09345, pln:Plano_0993, gsk:KN400_2386, azl:AZL_f01350, nar:Saro_2888, sdv:BN159_7786, cyn:Cyan7425_3237, ocy:OSSY52_09730, pku:AUO94_06905, pgq:FK545_08650, mdv:C5Q96_00430, pact:CA264_10595, dgi:Desgi_2643, ttr:Tter_2568, pgq:FK545_09725, calt:Cal6303_3133, pgq:FK545_14295, tts:Ththe16_1102, pgq:FK545_14285, pgq:FK545_14300, pana:BBH88_01355, beo:BEH_25965